# Nutrient uptake > transition metal homeostasis > uptake systems > ferroxidase-dependent aquisition > iron permease (FTR1)

Organism: Physcomitrium patens
Source: MapMan bin assignment (MapMan store resource 542)

Genes assigned to this bin (3):
- pp3c21_8300v3.1
- pp3c22_100v3.1
- pp3c15_10680v3.1

Identifier: 25.4.1.3.1
Parent bin: Nutrient uptake > transition metal homeostasis > uptake systems > ferroxidase-dependent aquisition
